Gut microbiome atlas model msp_0559: Phenylalanine, tyrosine and tryptophan biosynthesis
Organism: unclassified Lachnoclostridium (metagenomic species pangenome msp_0559)
18 reactions.
The model file names no subsystems; reactions are grouped by the subsystem or pathway that their identifiers have in BiGG, VMH, KEGG or MetaCyc, so a group may be only a fragment of its pathway.

1. L-Serine hydro-lyase (adding indoleglycerol-phosphate), EC 4.2.1.20
   L-Serine + indol => H2O + L-Tryptophan  (cytosol)

2. L-Arogenate hydro-lyase (decarboxylating), EC 4.2.1.51, 4.2.1.91
   H+ + Pretyrosine => H2O + CO2 + L-Phenylalanine  (cytosol)

3. Phosphoenolpyruvate:D-erythrose-4-phosphate, EC 2.5.1.54, 4.1.2.15
   H2O + Phosphoenolpyruvate + D-Erythrose4-phosphate => Phosphate + H+ + DAHP  (cytosol)

4. 2-Dehydro-3-deoxy-D-arabino-heptonate 7-phosphate phosphate-lyase, EC 4.2.3.4, 4.6.1.3
   DAHP => Phosphate + H+ + 5-Dehydroquinate  (cytosol)

5. 3-Dehydroquinate hydro-lyase, EC 4.2.1.10
   5-Dehydroquinate => H2O + 3-Dehydroshikimate  (cytosol)

6. Shikimate:NADP+ 5-oxidoreductase, EC 1.1.1.25, 1.1.1.282
   NADP + Shikimate <=> NADPH + H+ + 3-Dehydroshikimate  (cytosol)

7. (1S,2R)-1-C-(indol-3-yl)glycerol 3-phosphate, EC 4.1.2.8, 4.2.1.20
   Glyceraldehyde3-phosphate + indol => Indoleglycerol phosphate  (cytosol)

8. ATP:shikimate 3-phosphotransferase, EC 2.7.1.71
   ATP + Shikimate => ADP + 3-phosphoshikimate  (cytosol)

9. Phosphoenolpyruvate:3-phosphoshikimate, EC 2.5.1.19
   Phosphoenolpyruvate + 3-phosphoshikimate <=> Phosphate + H+ + 5-O--1-Carboxyvinyl-3-phosphoshikimate  (cytosol)

10. 5-O-(1-Carboxyvinyl)-3-phosphoshikimate phosphate-lyase, EC 4.2.3.5
   5-O--1-Carboxyvinyl-3-phosphoshikimate => Phosphate + H+ + Chorismate  (cytosol)

11. Chorismate pyruvate-lyase (amino-accepting), EC 4.1.3.27
   NH3 + Chorismate => H2O + Pyruvate + H+ + Anthranilate  (cytosol)

12. N-(5-Phospho-D-ribosyl)anthranilate:pyrophosphate, EC 2.4.2.18
   Anthranilate + PRPP => PPi + N-5-phosphoribosyl-anthranilate  (cytosol)

13. N-(5-Phospho-beta-D-ribosyl)anthranilate ketol-isomerase, EC 5.3.1.24
   N-5-phosphoribosyl-anthranilate <=> 1-(2-carboxyphenylamino)-1-deoxyribulose 5-phosphate  (cytosol)

14. 1-(2-Carboxyphenylamino)-1-deoxy-D-ribulose-5-phosphate, EC 4.1.1.48
   H+ + 1-(2-carboxyphenylamino)-1-deoxyribulose 5-phosphate => H2O + CO2 + Indoleglycerol phosphate  (cytosol)

15. Chorismate pyruvate-lyase (amino-accepting), EC 4.1.3.27
   L-Glutamine + Chorismate => Pyruvate + L-Glutamate + H+ + Anthranilate  (cytosol)

16. Chorismate pyruvatemutase, EC 5.4.99.5
   Chorismate => Prephenate  (cytosol)

17. Prephenate hydro-lyase (decarboxylating), EC 4.2.1.51, 4.2.1.91
   H+ + Prephenate => H2O + CO2 + Phenylpyruvate  (cytosol)

18. Prephenate:NAD+ oxidoreductase(decarboxylating), EC 1.3.1.12, 1.3.1.43, 1.3.1.52
   NAD + Prephenate => NADH + CO2 + p-hydroxyphenylpyruvate  (cytosol)